Organism: Zea mays Tzi8
Source: MaizeGDB_E2P2_Tzi8 E2P2 pathway table (computationally predicted pathway/genome database)

Reactions in order:
1. NAD+ + NADPH <=> NADH + NADP+ (EC 1.6.1.2, 1.6.1.1, 1.6.1.3)
   no enzyme is linked to this step in the database
   follows step 3
2. NAD+ + ATP => H+ + NADP+ + ADP (EC 2.7.1, 2.7.1.23)
   enzyme: enzyme, encoded by Zm00042ab093390, Zm00042ab100710, Zm00042ab145110, Zm00042ab209890, Zm00042ab379530
   follows step 3
3. NADP+ + H2O => NAD+ + phosphate (EC 3.1.3.108; location: periplasm (sensu Gram-negative Bacteria), cytosol)
   enzyme: nocturnin, encoded by Zm00042ab010540, Zm00042ab010550, Zm00042ab016490, Zm00042ab040300, Zm00042ab050210, Zm00042ab052100, Zm00042ab086780, Zm00042ab156540, Zm00042ab159670, Zm00042ab210010, Zm00042ab210040, Zm00042ab210590, Zm00042ab282610, Zm00042ab290200, Zm00042ab296540, Zm00042ab296550, Zm00042ab310960, Zm00042ab345740, Zm00042ab354920, Zm00042ab362550, Zm00042ab366380, Zm00042ab378410, Zm00042ab394760, Zm00042ab400320, Zm00042ab404780, Zm00042ab425830, Zm00042ab425840, Zm00042ab425870, Zm00042ab425960, Zm00042ab426030, Zm00042ab426130, Zm00042ab430350, Zm00042ab442630
   follows step 1
4. 4 H+ [out] + NAD+ [in] + a ubiquinol <=> 5 H+ [in] + NADH [in] + a ubiquinone (EC 7.1.1.2; location: inner membrane (sensu Gram-negative Bacteria))
   no enzyme is linked to this step in the database
5. NADH + ATP => H+ + NADPH + ADP (EC 2.7.1, 2.7.1.86)
   no enzyme is linked to this step in the database
   follows step 6
6. NADPH + H2O => NADH + phosphate (EC 3.1.3)
   no enzyme is linked to this step in the database
   follows step 4

Genes (38): Zm00042ab093390, Zm00042ab100710, Zm00042ab145110, Zm00042ab209890, Zm00042ab379530, Zm00042ab010540, Zm00042ab010550, Zm00042ab016490, Zm00042ab040300, Zm00042ab050210, Zm00042ab052100, Zm00042ab086780, Zm00042ab156540, Zm00042ab159670, Zm00042ab210010, Zm00042ab210040, Zm00042ab210590, Zm00042ab282610, Zm00042ab290200, Zm00042ab296540, Zm00042ab296550, Zm00042ab310960, Zm00042ab345740, Zm00042ab354920, Zm00042ab362550, Zm00042ab366380, Zm00042ab378410, Zm00042ab394760, Zm00042ab400320, Zm00042ab404780, Zm00042ab425830, Zm00042ab425840, Zm00042ab425870, Zm00042ab425960, Zm00042ab426030, Zm00042ab426130, Zm00042ab430350, Zm00042ab442630

Pathway name: NAD/NADH phosphorylation and dephosphorylation

Identifier: PWY-5083
Pathway class: NAD Metabolism
Linked pathways: NAD+ -> NAD de novo biosynthesis I (from aspartate)
Evidence in the reference record: computational

Summary (from the reference record of this pathway):
General Background The pyridine nucleotides coenzymes NAD and NADP are omnipresent in all living organisms and are involved in a vast amount of reactions with an enormous variety of corresponding enzymes (>17% of all classified enzymes). The majority of these enzymes exhibit absolute stereospecificity, and use the coenzymes as acceptors for a hydride ion (H-) or an equivalent thereof originating from the reaction substrate. In most cases there is a specific interaction between the enzyme and the coenzyme, causing a change in the coenzyme stereochemistry. Based on this fact the pyridine nucleotide coenzymes are sometimes referred to as "cosubstrates" [PMID 3157549]. The dynamics and regulative aspects of both phosphorylation and desphosphorylation of NAD and NADH are not well understood. Whereas the importance of e.g. NAD(H) and NADP(H) is obvious through their close involvement in energy metabolism and reductive biosynthesis, their interconversion and the role of some of the participating enzymes requires further research. About This Pathway NAD kinases are found in all organisms indicating a crucial role for this enzyme. The enzymes have been discussed in the context of maintaining a physiological balance of reactive oxygen species (ROS) generated in mitochondria [PMID 15247403], where significant changes in the NADP+/NAD+ ratio arte observed upon oxidative stress [PMID 11337409]. On the other side a novel NADH kinase has been identified in Arabidopsis which is not associated with mitochondria and related metabolic processes. This NADH kinase has been discussed in connection with an increased metabolic flexibility of nicotinamide metabolism by uncoupling NADP+ synthesis from the redox status of the corresponding pool. However, further research is required to precisely describe its physiological role in the cell [PMID 15347288]. The interconversion of NAD+ to NAD(H) can be performed by two enzymes that are included in this pathway, the NAD(P) transhydrogenase (E.C. 1.6.1.1) where another pyridine nucleotide redox carrier is the acceptor of the hydride ion [PMID 10548498], and the NADH-ubiquinone oxidoreductase (E.C. 1.6.5.3), (also referred to as complex I), which couples oxidation of NAD(H) to the reduction of ubiquinone (and vice versa) [PMID 12837548]. The hydrolysis of NADP and NADPH in plants is carried out by corresponding phosphatases in dependence on the plant developmental stages and metabolic requirements. The NADP phosphatase activity correlates with the dormancy state of Avena sativa caryopses being involved in the maintenance of steady ratios of NADP and NADPH during seed imbibition, in spite of likewise increased NAD kinase activities [PMID 10944152]. While all of the processes and reactions mentioned so far are universal, the last two enzymes in this pathway have been described only in certain eukaryotic organisms. NADH kinase has been described only in green plants and several yeast species [PMID 15347288, 642063, 642066], and NADPH phosphatase was described only in Zea mays [PMID 16658848].
